A KEGG organism pathway
Organism: Kushneria phosphatilytica (Prokaryotes > Bacteria > other Gammaproteobacteria > Kushneria)
Derived from the reference map by orthology, which does not show that the pathway is active here.

Interactions and regulation (reference wiring, genes placed by orthology)
  Key: -> activation, -| inhibition, => induced expression, =| repressed expression, --- binding, -+- dissociation, ..> indirect effect, -/- lost interaction, ... state change.
  FY550_02565 [nalD] =| FY550_08585 [acrA]/FY550_15480 [acrA]; FY550_08580 [acrB]/FY550_15485 [acrB]; FY550_05760 [oprM]
  bla -| beta-Lactam antibiotics
  beta-Lactam antibiotics -| FY550_12835 [mrcA]; mrdA; FY550_09945 [ftsI]; the complex of FY550_08580 [acrB]/FY550_15485 [acrB] + FY550_08585 [acrA]/FY550_15480 [acrA] + FY550_12140 [tolC]/FY550_05760 [oprM]
  beta-Lactam antibiotics -> FY550_07615 [ampG]; oppB group (oppB, FY550_13310 [oppA], FY550_13315 [oppA], FY550_13320 [oppA], FY550_13325 [oppA], FY550_13335 [oppC], FY550_13340 [oppF]) (indirect effect)
  oppB group -> nagZ (indirect effect)
  FY550_07615 [ampG] -> nagZ (indirect effect)

Genes
  FY550_07615: AmpG family muropeptide MFS transporter [K08218]
  nagZ (FY550_07205): beta-N-acetylhexosaminidase [K01207; EC 3.2.1.52]
  FY550_13310: peptide ABC transporter substrate-binding protein [K15580]
  FY550_13315: peptide ABC transporter substrate-binding protein [K15580]
  FY550_13320: peptide ABC transporter substrate-binding protein [K15580]
  FY550_13325: peptide ABC transporter substrate-binding protein [K15580]
  oppB (FY550_13330): oligopeptide ABC transporter permease OppB [K15581]
  FY550_13335: ABC transporter permease subunit [K15582]
  FY550_13340: ABC transporter ATP-binding protein [K10823, K15583]
  bla (FY550_02115): class A beta-lactamase [K17836; EC 3.5.2.6]
  FY550_02565: TetR family transcriptional regulator [K18135]
  FY550_08585: efflux RND transporter periplasmic adaptor subunit [K03585]
  FY550_15480: efflux RND transporter periplasmic adaptor subunit [K03585]
  FY550_08580: multidrug efflux RND transporter permease subunit [K18138]
  FY550_15485: efflux RND transporter permease subunit [K18138]
  FY550_05760: efflux transporter outer membrane subunit [K18139]
  FY550_12140: TolC family outer membrane protein [K12340]
  FY550_12835: penicillin-binding protein 1A [K05366; EC 2.4.99.28, 3.4.16.4]
  mrdA (FY550_07100): penicillin-binding protein 2 [K05515; EC 3.4.16.4]
  FY550_09945: penicillin-binding protein 2 [K03587; EC 3.4.16.4]

The pathway described above: beta-Lactam resistance - Kushneria phosphatilytica
KEGG pathway kuy01501
Class: Human Diseases > Drug resistance: antimicrobial

The beta-lactam antibiotics are the most widely used group of antibiotics, which exert their effect by interfering with the structural crosslinking of peptidoglycans in bacterial cell walls. Over the past decades, a rapid increase in the number of beta-lactam-resistant clinical isolates is observed. Bacterial resistance to beta-lactam antibiotics can be achieved by any of the following strategies: producing inactivating enzymes called beta-lactamases, altering the beta-lactam targets of penicillin-binding proteins (PBPs), reducing transport of beta-lactams into the periplasmic space via changes in porins, and using the mechanisms for exclusion of beta-lactams by way of efflux pumps. Resistance may result from intrinsic properties of organisms, through gene mutations, and through plasmid- and transposon-specified genes.
